AGORA2 Paeniclostridium sordellii UMC4404: genome-scale metabolic model of Paeniclostridium sordellii UMC4404 (version 2.01)
AGORA2 reconstructs the metabolism of human-associated microbes: drafts from KBase/ModelSEED refined with the DEMETER pipeline (Heinken et al. 2023, PMID 36658342).

The model has 1088 reactions, 1006 metabolites and 687 genes. Metabolites by compartment: cytoplasm 865, extracellular 141.
Reactions are grouped by the subsystem they have in other AGORA2 strains.

Subsystems (reactions, genes):
- Glycerophospholipid metabolism: 151, 21
- Exchange/demand reaction: 151, 109
- Transport, extracellular: 150, 130
- Fatty acid synthesis: 81, 8
- Cell wall biosynthesis: 46, 23
- Nucleotide interconversion: 44, 32
- Glycolysis/gluconeogenesis: 29, 27
- Vitamin B12 metabolism: 23, 12
- Folate metabolism: 23, 17
- Pyrimidine synthesis: 22, 16
- Pyruvate metabolism: 18, 21
- Peptide metabolism: 18, 7
- Valine, leucine, and isoleucine metabolism: 17, 3
- Arginine and proline metabolism: 16, 30
- Aminosugar metabolism: 15, 20
- Terpenoid backbone biosynthesis: 14, 10
- Phenylalanine metabolism: 13, 10
- Pentose phosphate pathway: 13, 14
- Citric acid cycle: 12, 11
- Methionine and cysteine metabolism: 12, 14
- Pyrimidine catabolism: 12, 13
- Purine synthesis: 11, 9
- Ubiquinone and other terpenoid-quinone biosynthesis: 11, 1
- Glycine, serine, alanine, and threonine metabolism: 11, 11
- Purine catabolism: 9, 11
- CoA synthesis: 9, 7
- Vitamin B2 metabolism: 9, 8
- Propanoate metabolism: 9, 6
- NAD metabolism: 9, 10
- Glutamate metabolism: 8, 12
- Butanoate metabolism: 7, 5
- Glyoxylate and dicarboxylate metabolism: 7, 5
- Thiamine metabolism: 7, 10
- Alanine and aspartate metabolism: 6, 12
- Respiration: 6, 9
- Vitamin B6 metabolism: 6, 4
- Galactose metabolism: 6, 10
- Histidine metabolism: 6, 6
- Biotin metabolism: 5, 7
- Heme synthesis: 5, 5
- Lysine metabolism: 5, 6
- Fructose and mannose metabolism: 5, 5
- Nucleotide salvage pathway: 4, 5
- Urea cycle: 4, 3
- Cholesterol metabolism: 4, 5
- Starch and sucrose metabolism: 4, 5
- Beta-alanine metabolism: 3, 1
- Plant polysaccharide degradation: 3, 1
- Tyrosine metabolism: 2, 10
- Tryptophan metabolism: 2, 1
- Fatty acid oxidation: 2, 3
- Glutathione metabolism: 2, 7
- Sulfur metabolism: 2, 4
- Nucleotide sugar metabolism: 2, 3
- tRNA Charging: 2, 2
- ROS detoxification: 2, 5
- Benzoate degradation: 1, 0
- Pentose and glucuronate interconversions: 1, 1
- Tetrahydrobiopterin metabolism: 1, 1
- Miscellaneous: 1, 1
- Naphthalene degradation: 1, 1
- Unassigned: 1, 3
- Oxidative phosphorylation: 1, 1
- Lipoate metabolism: 1, 1
- Biosynthesis of siderophore group nonribosomal peptides: 1, 1
- Selenoamino acid metabolism: 1, 1
- Lipopolysaccharide biosynthesis: 1, 1
- Others: 1, 1
- Reactions with no subsystem: 1, 0